Bradi3g51540 targets
Brachypodium distachyon, PlantRegMap

Method: promoter motif matches that lie in conserved elements or pass the FunTFBS conservation filter

Targets with a functional binding site (FunTFBS) (12):
Bradi1g29010, Bradi2g04180, Bradi2g41390, Bradi2g32940, Bradi4g11827, Bradi3g15580, Bradi3g27288, Bradi4g27730, Bradi3g27291, Bradi2g23710, Bradi2g01850, Bradi3g33957

Targets with a motif in a conserved element (40):
Bradi1g05761, Bradi1g05763, Bradi1g12900, Bradi1g13097, Bradi1g20312, Bradi1g23010, Bradi1g23970, Bradi1g24461, Bradi1g24820, Bradi1g33306, Bradi1g37642, Bradi1g43580, Bradi1g59205, Bradi1g74541, Bradi1g77182, Bradi2g09098, Bradi2g14545, Bradi2g22010, Bradi2g22810, Bradi2g36534, Bradi2g38040, Bradi3g10802, Bradi3g20683, Bradi3g26827, Bradi3g27306,
Bradi3g27315, Bradi4g01910, Bradi4g02952, Bradi4g03911, Bradi4g07145, Bradi4g19713, Bradi4g27030, Bradi4g30587, Bradi4g37263, Bradi4g37535, Bradi5g03214, Bradi5g08325, Bradi5g10027, Bradi5g14836, Bradi5g15285
